cytokinins 9-N-glucoside biosynthesis

Organism: Citrus sinensis
Source: SweetorangeCyc enzyme list, placed on PMN pathways by enzyme name (computationally predicted pathway/genome database)

Reaction steps:
1. UDP-α-D-glucose + cis-zeatin => H+ + cis-zeatin-9-N-glucoside + UDP (EC 2.4.1; RXN-4734)
   enzyme: cis-zeatin UDP glycosyltransferase, encoded by ORANGE1.1G012151M.G, ORANGE1.1G040486M.G, ORANGE1.1G012543M.G, ORANGE1.1G012474M.G, ORANGE1.1G012735M.G, ORANGE1.1G030502M.G, ORANGE1.1G013836M.G, ORANGE1.1G046933M.G
2. UDP-α-D-glucose + kinetin => H+ + kinetin-9-N-glucoside + UDP (EC 2.4.1; RXN-4732)
   enzyme: kinetin UDP glycosyltransferase, encoded by ORANGE1.1G012151M.G, ORANGE1.1G040486M.G, ORANGE1.1G012543M.G, ORANGE1.1G012474M.G, ORANGE1.1G012735M.G, ORANGE1.1G030502M.G, ORANGE1.1G013836M.G, ORANGE1.1G046933M.G
3. UDP-α-D-glucose + benzyladenine => H+ + benzyladenine-9-N-glucoside + UDP (EC 2.4.1; RXN-4730)
   enzyme: benzyladenine UDP glycosyltransferase, encoded by ORANGE1.1G012151M.G, ORANGE1.1G040486M.G, ORANGE1.1G012543M.G, ORANGE1.1G012474M.G, ORANGE1.1G012735M.G, ORANGE1.1G030502M.G, ORANGE1.1G013836M.G, ORANGE1.1G046933M.G
4. UDP-α-D-glucose + N6-dimethylallyladenine => H+ + isopentenyladenine-9-N-glucoside + UDP (EC 2.4.1; RXN-4728)
   enzyme: isopentenyladenine UDP glycosyltransferase, encoded by ORANGE1.1G012151M.G, ORANGE1.1G040486M.G, ORANGE1.1G012543M.G, ORANGE1.1G012474M.G, ORANGE1.1G012735M.G, ORANGE1.1G030502M.G, ORANGE1.1G013836M.G, ORANGE1.1G046933M.G
5. UDP-α-D-glucose + dihydrozeatin => H+ + dihydrozeatin-9-N-glucoside + UDP (EC 2.4.1; RXN-4725)
   enzyme: dihydrozeatin UDP glycosyltransferase, encoded by ORANGE1.1G012151M.G, ORANGE1.1G040486M.G, ORANGE1.1G012543M.G, ORANGE1.1G012474M.G, ORANGE1.1G012735M.G, ORANGE1.1G030502M.G, ORANGE1.1G013836M.G, ORANGE1.1G046933M.G
6. UDP-α-D-glucose + trans-zeatin => H+ + trans-zeatin-9-N-glucoside + UDP (EC 2.4.1; RXN-4722)
   enzyme: trans-zeatin UDP glycosyltransferase, encoded by ORANGE1.1G012151M.G, ORANGE1.1G040486M.G, ORANGE1.1G012543M.G, ORANGE1.1G012474M.G, ORANGE1.1G012735M.G, ORANGE1.1G030502M.G, ORANGE1.1G013836M.G, ORANGE1.1G046933M.G

Genes (8): ORANGE1.1G012151M.G, ORANGE1.1G040486M.G, ORANGE1.1G012543M.G, ORANGE1.1G012474M.G, ORANGE1.1G012735M.G, ORANGE1.1G030502M.G, ORANGE1.1G013836M.G, ORANGE1.1G046933M.G

Identifier: PWY-2901
Pathway class: Cytokinin Biosynthesis; Metabolic Clusters
Evidence in the reference record: experimental
References: PMID 15342621

Summary (from the reference record of this pathway):
Several types of cytokinins conjugation exist which render cytokinins inactive. When plants are subjected to high levels of cytokinin application, high levels of N-glucosides are detected. In contrast to the O-glucosides, the 7-N- and 9-N-glucosides are resistant to glucosidases, and this feature, together with their accimilation in the plant, has led to the suggestion that N-glucosylation is involved in detoxification [PMID 15342621].
